Glutathione biosynthesis in Candidatus Fokinia solitaria

Class: Sulfur metabolism. Proteins placed by automatic annotation (unreviewed entries).

Sub-pathway: glutathione from L-cysteine and L-glutamate
Step 2 of 2: glutathione synthase (EC 6.3.2.3). Genes: gshB (Fsol_00596, A0A2U8BSR2)
  gamma-L-glutamyl-L-cysteine + glycine + ATP = glutathione + ADP + phosphate + H(+) [RHEA:13557]
